L-leucine biosynthesis in Actinomadura macrotermitis

Class: Amino-acid biosynthesis. Proteins placed by automatic annotation (unreviewed entries).

Sub-pathway: L-leucine from 3-methyl-2-oxobutanoate
Step 1 of 4: 2-isopropylmalate synthase (EC 2.3.3.13). Genes: leuA_1 (ACRB68_07550, A0A7K0BNF1), leuA_2 (ACRB68_60390, A0A7K0C381)
  3-methyl-2-oxobutanoate + acetyl-CoA + H2O = (2S)-2-isopropylmalate + CoA + H(+) [RHEA:21524]
Step 2 of 4: 3-isopropylmalate dehydratase (EC 4.2.1.33). Genes: leuC_1 (ACRB68_11430, A0A7K0BPL1), leuD_1 (ACRB68_11420, A0A7K0BQU0), leuC_2 (ACRB68_17720, A0A7K0BRH3)
  (2R,3S)-3-isopropylmalate = (2S)-2-isopropylmalate [RHEA:32287]
Step 4 of 4: branched-chain-amino-acid transaminase (EC 2.6.1.42). Genes: ilvE (ACRB68_11670, A0A7K0BPX4)
  L-isoleucine + 2-oxoglutarate = (S)-3-methyl-2-oxopentanoate + L-glutamate [RHEA:24801]
  L-valine + 2-oxoglutarate = 3-methyl-2-oxobutanoate + L-glutamate [RHEA:24813]
  L-leucine + 2-oxoglutarate = 4-methyl-2-oxopentanoate + L-glutamate [RHEA:18321]
